MapMan bin: Vesicle trafficking > endomembrane trafficking > PI3-kinase vesicle nucleation complex I/II > TRAF1 ATG6-stability regulator protein
Species: Ostreococcus lucimarinus
Database: MapMan bin assignment (Mercator4 X4, Ensembl Plants 39)
Identifier: 22.6.1.6
Parent bin: Vesicle trafficking > endomembrane trafficking > PI3-kinase vesicle nucleation complex I/II

Genes assigned to this bin (1):
- OSTLU_4022 (hypothetical protein)
